A KEGG organism pathway
Organism: Microvirga lotononidis (Prokaryotes > Bacteria > Alphaproteobacteria > Microvirga)
Projected from a reference pathway through KEGG orthologs, so not all of it need apply to this organism.

Reaction sequence 1:
1. L-Aspartate => 4-Phospho-L-aspartate. ATP + L-Aspartate <=> ADP + 4-Phospho-L-aspartate (R00480, EC 2.7.2.4). Catalysed by aspartate kinase: U0023_10275.
2. 4-Phospho-L-aspartate => L-Aspartate 4-semialdehyde. L-Aspartate 4-semialdehyde + Orthophosphate + NADP+ <=> 4-Phospho-L-aspartate + NADPH + H+ (R02291, EC 1.2.1.11). Catalysed by aspartate-semialdehyde dehydrogenase: U0023_09030.
3. L-Aspartate 4-semialdehyde => (2S,4S)-4-Hydroxy-2,3,4,5-tetrahydrodipicolinate. L-Aspartate 4-semialdehyde + Pyruvate <=> (2S,4S)-4-Hydroxy-2,3,4,5-tetrahydrodipicolinate + H2O (R10147, EC 4.3.3.7). Catalysed by 4-hydroxy-tetrahydrodipicolinate synthase: U0023_19865, U0023_24870, U0023_25020, dapA (U0023_00370), U0023_10760.
4. (2S,4S)-4-Hydroxy-2,3,4,5-tetrahydrodipicolinate => 2,3,4,5-Tetrahydrodipicolinate. 2,3,4,5-Tetrahydrodipicolinate + NAD+ + H2O <=> (2S,4S)-4-Hydroxy-2,3,4,5-tetrahydrodipicolinate + NADH + H+ (R04198, EC 1.17.1.8). Catalysed by 4-hydroxy-tetrahydrodipicolinate reductase: dapB (U0023_04020), dapB (U0023_06320). Alternatively: 2,3,4,5-Tetrahydrodipicolinate + NADP+ + H2O <=> (2S,4S)-4-Hydroxy-2,3,4,5-tetrahydrodipicolinate + NADPH + H+ (R04199, EC 1.17.1.8). Catalysed by 4-hydroxy-tetrahydrodipicolinate reductase: dapB.
5. 2,3,4,5-Tetrahydrodipicolinate => N-Succinyl-2-L-amino-6-oxoheptanedioate. Succinyl-CoA + 2,3,4,5-Tetrahydrodipicolinate + H2O <=> CoA + N-Succinyl-2-L-amino-6-oxoheptanedioate (R04365, EC 2.3.1.117). Catalysed by 2,3,4,5-tetrahydropyridine-2,6-dicarboxylate N-succinyltransferase: dapD (U0023_03495).
6. N-Succinyl-2-L-amino-6-oxoheptanedioate <=> N-Succinyl-LL-2,6-diaminoheptanedioate. N-Succinyl-LL-2,6-diaminoheptanedioate + 2-Oxoglutarate <=> N-Succinyl-2-L-amino-6-oxoheptanedioate + L-Glutamate (R04475, EC 2.6.1.17). Catalysed by acetylornithine/N-succinyldiaminopimelate aminotransferase: U0023_04550; N-succinyldiaminopimelate aminotransferase: U0023_08665.
7. N-Succinyl-LL-2,6-diaminoheptanedioate => LL-2,6-Diaminoheptanedioate. N-Succinyl-LL-2,6-diaminoheptanedioate + H2O <=> Succinate + LL-2,6-Diaminoheptanedioate (R02734, EC 3.5.1.18). Catalysed by succinyl-diaminopimelate desuccinylase: dapE (U0023_03490).
8. LL-2,6-Diaminoheptanedioate <=> meso-2,6-Diaminoheptanedioate (R02735, EC 5.1.1.7). Catalysed by diaminopimelate epimerase: dapF (U0023_08550).
9. meso-2,6-Diaminoheptanedioate => L-Lysine. meso-2,6-Diaminoheptanedioate <=> L-Lysine + CO2 (R00451, EC 4.1.1.20). Catalysed by diaminopimelate decarboxylase: lysA (U0023_05705).

Further reactions:
  meso-2,6-Diaminoheptanedioate => UDP-N-acetylmuramoyl-L-alanyl-gamma-D-glutamyl-meso-2,6-diaminopimelate. ATP + UDP-N-acetylmuramoyl-L-alanyl-D-glutamate + meso-2,6-Diaminoheptanedioate <=> ADP + Orthophosphate + UDP-N-acetylmuramoyl-L-alanyl-gamma-D-glutamyl-meso-2,6-diaminopimelate (R02788, EC 6.3.2.13). Catalysed by UDP-N-acetylmuramoyl-L-alanyl-D-glutamate--2,6-diaminopimelate ligase: U0023_02105.
  UDP-N-acetylmuramoyl-L-alanyl-gamma-D-glutamyl-meso-2,6-diaminopimelate => UDP-N-acetylmuramoyl-L-alanyl-D-glutamyl-6-carboxy-L-lysyl-D-alanyl-D-alanine. ATP + UDP-N-acetylmuramoyl-L-alanyl-gamma-D-glutamyl-meso-2,6-diaminopimelate + D-Alanyl-D-alanine <=> ADP + Orthophosphate + UDP-N-acetylmuramoyl-L-alanyl-D-glutamyl-6-carboxy-L-lysyl-D-alanyl-D-alanine (R04617, EC 6.3.2.10). Catalysed by UDP-N-acetylmuramoyl-tripeptide--D-alanyl-D-alanine ligase: U0023_02100.
  L-Homoserine <=> L-Aspartate 4-semialdehyde. L-Homoserine + NAD+ <=> L-Aspartate 4-semialdehyde + NADH + H+ (R01773, EC 1.1.1.3). Catalysed by homoserine dehydrogenase: U0023_19250.
  L-Homoserine <=> L-Aspartate 4-semialdehyde. L-Homoserine + NADP+ <=> L-Aspartate 4-semialdehyde + NADPH + H+ (R01775, EC 1.1.1.3). Catalysed by homoserine dehydrogenase: U0023_19250.

The pathway described above: Lysine biosynthesis - Microvirga lotononidis
KEGG pathway mld00300
Class: Metabolism > Amino acid metabolism

Modules complete in this genome:
  Lysine biosynthesis, succinyl-DAP pathway, aspartate => lysine (M00016)
